L-valine biosynthesis in Psittacicella gerlachiana

Class: Amino-acid biosynthesis. Proteins placed by automatic annotation (unreviewed entries).

Sub-pathway: L-valine from pyruvate
Step 4 of 4: branched-chain-amino-acid transaminase (EC 2.6.1.42). Genes: CKF59_04455 (A0A3A1YCL6)
  L-isoleucine + 2-oxoglutarate = (S)-3-methyl-2-oxopentanoate + L-glutamate [RHEA:24801]
  L-leucine + 2-oxoglutarate = 4-methyl-2-oxopentanoate + L-glutamate [RHEA:18321]
  L-valine + 2-oxoglutarate = 3-methyl-2-oxobutanoate + L-glutamate [RHEA:24813]
